Organism: Oryza sativa Kitaake
Source: MapMan bin assignment (PLAZA 5.0)

Genes assigned to this bin (17):
OsKitaake01g059800, OsKitaake01g303500, OsKitaake01g375300, OsKitaake02g336100, OsKitaake03g047300, OsKitaake03g104000, OsKitaake03g279600, OsKitaake03g371700, OsKitaake05g011200, OsKitaake05g214400, OsKitaake05g240200, OsKitaake06g084700, OsKitaake07g050000, OsKitaake08g157900, OsKitaake09g088900, OsKitaake09g209300, OsKitaake10g101000

MapMan bin: Multi-process regulation > phosphatidylinositol and inositol phosphate system > degradation > 5-phosphatase activities > type-I inositol-polyphosphate 5-phosphatase
Identifier: 27.5.2.4.1
Parent bin: Multi-process regulation > phosphatidylinositol and inositol phosphate system > degradation > 5-phosphatase activities
